L-serine biosynthesis in Liquorilactobacillus vini DSM 20605

Class: Amino-acid biosynthesis. Proteins placed by automatic annotation (unreviewed entries).

Sub-pathway: L-serine from 3-phospho-D-glycerate
Step 1 of 3: phosphoglycerate dehydrogenase (EC 1.1.1.95); 2-oxoglutarate reductase (EC 1.1.1.399). Genes: FD21_GL000923 (A0A0R2CK95)
  (2R)-3-phosphoglycerate + NAD(+) = 3-phosphooxypyruvate + NADH + H(+) [RHEA:12641]
  (R)-2-hydroxyglutarate + NAD(+) = 2-oxoglutarate + NADH + H(+) [RHEA:49612]
Step 2 of 3: phosphoserine transaminase (EC 2.6.1.52). Genes: serC (FD21_GL000922, A0A0R2CJQ6)
  O-phospho-L-serine + 2-oxoglutarate = 3-phosphooxypyruvate + L-glutamate [RHEA:14329]
  4-(phosphooxy)-L-threonine + 2-oxoglutarate = (R)-3-hydroxy-2-oxo-4-phosphooxybutanoate + L-glutamate [RHEA:16573]
